Folate biosynthesis in Achromobacter xylosoxidans A8

Genome GCF_000165835.1 (Betaproteobacteria); 8 of 9 orthologous groups present.

- FolE, GTP cyclohydrolase I (COG0302; EC 3.5.4.16): AXYL_RS14390 (WP_013393530.1, 181 aa)
- FolE2, GTP cyclohydrolase II (COG1469; EC 3.5.4.16): AXYL_RS09115 (WP_013392505.1, 265 aa)
- NIF3, GTP cyclohydrolase II (COG0327; EC 3.5.4.16): AXYL_RS00880 (WP_013390937.1, 258 aa)
- FolB, Dihydroneopterin aldolase (COG1539; EC 4.1.2.25): AXYL_RS01740 (WP_013391106.1, 119 aa)
- FolK, 7,8-dihydro-6-hydroxymethylpterin-pyrophosphokinase (COG0801; EC 2.7.6.3): AXYL_RS04500 (WP_013391639.1, 163 aa)
- FolP, Dihydropteroate synthase (COG0294; EC 2.5.1.15): AXYL_RS24640 (WP_041654233.1, 281 aa)
- FolC, Folylpolyglutamate synthase/Dihydrofolate synthase (COG0285; EC 6.3.2.12;EC 6.3.2.17): AXYL_RS13880 (WP_041653461.1, 436 aa)
- FolA, Dihydrofolate reductase (COG0262; EC 1.5.1.3): AXYL_RS27835 (WP_013396220.1, 161 aa)
Not found in this genome: PhoA (COG1785)
